Pathway: Biosynthesis of various siderophores - Rhizobium indigoferae
KEGG pathway rif00975
Organism: Rhizobium indigoferae (Prokaryotes > Bacteria > Alphaproteobacteria > Rhizobium)
Genes are placed on KEGG's reference pathway by orthology. The organism may not use every step.
Only part of this genome's gene assignments is listed here.
Class: Metabolism > Biosynthesis of other secondary metabolites

Reactions:
- Links L-Aspartate 4-semialdehyde and L-2,4-Diaminobutanoate. L-Glutamate + L-Aspartate 4-semialdehyde <=> 2-Oxoglutarate + L-2,4-Diaminobutanoate (R06977, EC 2.6.1.76). Catalysed by diaminobutyrate-2-oxoglutarate transaminase: ectB (U5G49_007095).
